Organism: Homo sapiens

Components:
- PTPRA (Receptor-type tyrosine-protein phosphatase alpha, UniProt P18433)
- PTPRE (Receptor-type tyrosine-protein phosphatase epsilon, UniProt P23469)
- CYB561 (Transmembrane ascorbate-dependent reductase CYB561, UniProt P49447)
- FIBCD1 (Fibrinogen C domain-containing protein 1, UniProt Q8N539)
- ASNSD1 (Asparagine synthetase domain-containing protein 1, UniProt Q9NWL6)
- SELENOK (Selenoprotein K, UniProt Q9Y6D0)

hu.MAP: huMAP3_05762.1
Evidence: machine learning method evidence used in automatic assertion (ECO:0008004)

Complex: Predicted complex ASNSD1-CYB561-FIBCD1-PTPRA and others
Complex Portal accession: CPX-24912